EDEM3: predicted functional interactions
Reactome functional interaction network. Organism: Homo sapiens.

- EDEM3 has a predicted functional interaction (classifier score) with DNAJB9 (0.89), DNAJC10 (0.90), EDEM1 (0.92), EDEM2 (0.98), ERLEC1 (0.89), ERLIN2 (0.89), GANAB (0.91), MAN1A1 (0.93), MOGS (0.91), OS9 (0.89), SDF2L1 (0.89), SEL1L (0.90), STT3B (0.91).